Chorismate biosynthesis in Beutenbergia cavernae DSM 12333

Class: Metabolic intermediate biosynthesis. Proteins placed by automatic annotation (unreviewed entries).

Sub-pathway: chorismate from D-erythrose 4-phosphate and phosphoenolpyruvate
Step 1 of 7: 3-deoxy-7-phosphoheptulonate synthase (EC 2.5.1.54). Genes: Bcav_0576 (C5BXU5), Bcav_1906 (C5C5H1)
  D-erythrose 4-phosphate + phosphoenolpyruvate + H2O = 7-phospho-2-dehydro-3-deoxy-D-arabino-heptonate + phosphate [RHEA:14717]
Step 2 of 7: 3-dehydroquinate synthase (EC 4.2.3.4). Genes: aroB (Bcav_2021, C5C5T5)
  7-phospho-2-dehydro-3-deoxy-D-arabino-heptonate = 3-dehydroquinate + phosphate [RHEA:21968]
Step 3 of 7: 3-dehydroquinate dehydratase (EC 4.2.1.10). Genes: aroQ (Bcav_3032, C5BZU6)
  3-dehydroquinate = 3-dehydroshikimate + H2O [RHEA:21096]
Step 5 of 7: shikimate kinase (EC 2.7.1.71). Genes: aroK (Bcav_2020, C5C5T4)
  shikimate + ATP = 3-phosphoshikimate + ADP + H(+) [RHEA:13121]
Step 6 of 7: 3-phosphoshikimate 1-carboxyvinyltransferase (EC 2.5.1.19). Genes: aroA (Bcav_1263, C5C1Q5)
  3-phosphoshikimate + phosphoenolpyruvate = 5-O-(1-carboxyvinyl)-3-phosphoshikimate + phosphate [RHEA:21256]
